OGLUM05G17090 targets
Oryza glumaepatula, PlantRegMap

Method: promoter scan with the factor's binding motif, no further support

Genes with the motif in their promoter (350):
EPlOGLuG00000002170, EPlOGLuG00000002243, EPlOGLuG00000002876, EPlOGLuG00000003194, EPlOGLuG00000003469, OGLUM01G02900, OGLUM01G02920, OGLUM01G02960, OGLUM01G02970, OGLUM01G05160, OGLUM01G05970, OGLUM01G07450, OGLUM01G08290, OGLUM01G11340, OGLUM01G12570, OGLUM01G14030, OGLUM01G14360, OGLUM01G16940, OGLUM01G20730, OGLUM01G24030, OGLUM01G24140, OGLUM01G24590, OGLUM01G25730, OGLUM01G26150, OGLUM01G27260,
OGLUM01G27610, OGLUM01G27900, OGLUM01G28950, OGLUM01G30880, OGLUM01G34170, OGLUM01G34220, OGLUM01G34250, OGLUM01G37000, OGLUM01G37050, OGLUM01G37060, OGLUM01G37190, OGLUM01G37520, OGLUM01G38660, OGLUM01G39260, OGLUM01G39500, OGLUM01G39870, OGLUM01G40350, OGLUM01G40660, OGLUM01G40670, OGLUM01G41270, OGLUM01G41280, OGLUM01G42610, OGLUM01G42740, OGLUM01G43410, OGLUM01G44060,
OGLUM01G45600, OGLUM01G45610, OGLUM01G46450, OGLUM01G47320, OGLUM01G48070, OGLUM01G49920, OGLUM01G50280, OGLUM02G02750, OGLUM02G04380, OGLUM02G06910, OGLUM02G07010, OGLUM02G08220, OGLUM02G09010, OGLUM02G09040, OGLUM02G11040, OGLUM02G12460, OGLUM02G13310, OGLUM02G19020, OGLUM02G19600, OGLUM02G20070, OGLUM02G20080, OGLUM02G20770, OGLUM02G22630, OGLUM02G23450, OGLUM02G23670,
OGLUM02G27520, OGLUM02G27590, OGLUM02G27730, OGLUM02G27810, OGLUM02G28080, OGLUM02G28090, OGLUM02G28100, OGLUM02G31170, OGLUM02G31450, OGLUM02G31880, OGLUM02G32130, OGLUM02G32830, OGLUM02G33470, OGLUM02G35400, OGLUM02G35410, OGLUM02G36010, OGLUM02G36350, OGLUM02G36810, OGLUM02G37910, OGLUM02G38080, OGLUM02G38930, OGLUM03G01610, OGLUM03G03770, OGLUM03G04460, OGLUM03G04750,
OGLUM03G08770, OGLUM03G10140, OGLUM03G12730, OGLUM03G13180, OGLUM03G13190, OGLUM03G13610, OGLUM03G13690, OGLUM03G14430, OGLUM03G14570, OGLUM03G15530, OGLUM03G15820, OGLUM03G17020, OGLUM03G20080, OGLUM03G22210, OGLUM03G22360, OGLUM03G23780, OGLUM03G24700, OGLUM03G25530, OGLUM03G25580, OGLUM03G28310, OGLUM03G29520, OGLUM03G35270, OGLUM03G35730, OGLUM03G36860, OGLUM03G37200,
OGLUM03G37310, OGLUM03G37320, OGLUM03G37360, OGLUM03G38540, OGLUM03G38700, OGLUM03G38720, OGLUM03G38860, OGLUM03G38990, OGLUM03G39050, OGLUM03G39730, OGLUM03G40840, OGLUM03G40850, OGLUM03G40960, OGLUM04G00630, OGLUM04G00640, OGLUM04G04620, OGLUM04G09380, OGLUM04G09770, OGLUM04G10590, OGLUM04G10930, OGLUM04G11210, OGLUM04G11220, OGLUM04G12480, OGLUM04G12580, OGLUM04G14730,
OGLUM04G15740, OGLUM04G18200, OGLUM04G18630, OGLUM04G21420, OGLUM04G22090, OGLUM04G22390, OGLUM04G23010, OGLUM04G23200, OGLUM04G23250, OGLUM04G25250, OGLUM04G26080, OGLUM04G26570, OGLUM04G26690, OGLUM04G27460, OGLUM04G27570, OGLUM04G28960, OGLUM04G28970, OGLUM04G29920, OGLUM05G00070, OGLUM05G01140, OGLUM05G01170, OGLUM05G01440, OGLUM05G01530, OGLUM05G02970, OGLUM05G04840,
OGLUM05G08870, OGLUM05G09120, OGLUM05G12090, OGLUM05G14980, OGLUM05G15150, OGLUM05G17930, OGLUM05G18130, OGLUM05G18490, OGLUM05G18810, OGLUM05G19380, OGLUM05G19510, OGLUM05G20050, OGLUM05G20710, OGLUM05G21270, OGLUM05G21650, OGLUM05G23190, OGLUM05G23280, OGLUM05G24020, OGLUM05G24550, OGLUM05G25290, OGLUM05G26060, OGLUM05G26300, OGLUM05G28220, OGLUM05G28350, OGLUM05G28410,
OGLUM06G00610, OGLUM06G01800, OGLUM06G01810, OGLUM06G02900, OGLUM06G03500, OGLUM06G03770, OGLUM06G05350, OGLUM06G05670, OGLUM06G05980, OGLUM06G07710, OGLUM06G07730, OGLUM06G07860, OGLUM06G08030, OGLUM06G08760, OGLUM06G08920, OGLUM06G09140, OGLUM06G10100, OGLUM06G10700, OGLUM06G11150, OGLUM06G11180, OGLUM06G11770, OGLUM06G13930, OGLUM06G18880, OGLUM06G19220, OGLUM06G22480,
OGLUM06G26440, OGLUM06G27600, OGLUM06G27610, OGLUM06G27800, OGLUM06G28120, OGLUM06G29530, OGLUM07G03060, OGLUM07G03570, OGLUM07G04550, OGLUM07G05490, OGLUM07G06540, OGLUM07G07580, OGLUM07G07590, OGLUM07G10600, OGLUM07G13690, OGLUM07G15510, OGLUM07G16050, OGLUM07G18920, OGLUM07G20110, OGLUM07G20230, OGLUM07G24070, OGLUM07G24850, OGLUM07G26070, OGLUM08G00040, OGLUM08G01990,
OGLUM08G03480, OGLUM08G05370, OGLUM08G05740, OGLUM08G06530, OGLUM08G07440, OGLUM08G14030, OGLUM08G15010, OGLUM08G15540, OGLUM08G15830, OGLUM08G15840, OGLUM08G17790, OGLUM08G18390, OGLUM08G18650, OGLUM08G19110, OGLUM08G19380, OGLUM08G19750, OGLUM08G19840, OGLUM08G20770, OGLUM08G22240, OGLUM08G23550, OGLUM08G23890, OGLUM08G24030, OGLUM08G25020, OGLUM09G01920, OGLUM09G03010,
OGLUM09G03120, OGLUM09G03420, OGLUM09G05720, OGLUM09G08190, OGLUM09G08360, OGLUM09G09380, OGLUM09G12070, OGLUM09G12080, OGLUM09G12520, OGLUM09G13980, OGLUM09G14410, OGLUM09G14460, OGLUM09G17440, OGLUM09G19520, OGLUM09G19810, OGLUM09G20910, OGLUM09G20920, OGLUM10G02560, OGLUM10G06470, OGLUM10G06570, OGLUM10G07690, OGLUM10G07710, OGLUM10G07720, OGLUM10G08510, OGLUM10G08690,
OGLUM10G13540, OGLUM10G14680, OGLUM10G14800, OGLUM10G16110, OGLUM10G16290, OGLUM10G16550, OGLUM10G17930, OGLUM10G17940, OGLUM10G18160, OGLUM11G00640, OGLUM11G01550, OGLUM11G01560, OGLUM11G02830, OGLUM11G03280, OGLUM11G07890, OGLUM11G08210, OGLUM11G08840, OGLUM11G09420, OGLUM11G12420, OGLUM11G12800, OGLUM11G13720, OGLUM11G14340, OGLUM11G15410, OGLUM11G16000, OGLUM11G16100,
OGLUM11G17090, OGLUM11G17800, OGLUM11G18180, OGLUM11G18350, OGLUM11G20630, OGLUM11G20770, OGLUM11G21020, OGLUM11G21030, OGLUM12G02800, OGLUM12G05510, OGLUM12G08230, OGLUM12G09040, OGLUM12G10700, OGLUM12G11050, OGLUM12G12810, OGLUM12G13110, OGLUM12G13870, OGLUM12G13880, OGLUM12G13940, OGLUM12G14750, OGLUM12G15650, OGLUM12G15710, OGLUM12G18800, OGLUM12G21820, OGLUM12G21830
